GDP-L-fucose biosynthesis via de novo pathway in Fregetta grallaria

Class: Nucleotide-sugar biosynthesis. Proteins placed by automatic annotation (unreviewed entries).

Sub-pathway: GDP-L-fucose from GDP-alpha-D-mannose
Step 1 of 2: GDP-mannose 4,6-dehydratase (EC 4.2.1.47). Genes: Gmds (FREGRA_R10002, A0A7L3YQL4)
  GDP-alpha-D-mannose = GDP-4-dehydro-alpha-D-rhamnose + H2O [RHEA:23820]
Step 2 of 2: GDP-L-fucose synthase (EC 1.1.1.271). Genes: Tsta3 (FREGRA_R03058, A0A7L3ZC10)
  GDP-beta-L-fucose + NADP(+) = GDP-4-dehydro-alpha-D-rhamnose + NADPH + H(+) [RHEA:18885]
